Steroid biosynthesis in Gorilla gorilla gorilla
Subsystem of Path2Models BMID000000142517, a genome-scale metabolic model of Gorilla gorilla gorilla. It holds 34 reactions and 19 genes.
The model assigns no subsystems; reactions are grouped by the KEGG pathway of their KEGG reaction, so a group may be only a fragment of its pathway. Arrows are two-way because the pipeline did not curate directions.

1. R07486, EC 1.14.21.6, 1.3.3.-
   2 H(+) + 5-dehydroavenasterol ⇌ avenasterol  (intracellular)
   Genes: SC5D or SC5D
   KEGG R07486

2. cholesterol:NADP+ Delta24-oxidoreductase, EC 1.3.1.72
   H(+) + NADPH + desmosterol ⇌ cholesterol + NADP(+)  (intracellular)
   Genes: DHCR24
   KEGG R01457

3. Cholesterol:NAD+ delta7-oxidoreductase, EC 1.3.1.21
   H(+) + NADH(2-) + cholesta-5,7-dien-3beta-ol ⇌ cholesterol + NAD(+)  (intracellular)
   Genes: DHCR7
   KEGG R01451

4. Cholesterol:NADP+ delta7-oxidoreductase, EC 1.3.1.21
   H(+) + NADPH + cholesta-5,7-dien-3beta-ol ⇌ cholesterol + NADP(+)  (intracellular)
   Genes: DHCR7
   KEGG R01456

5. cholesterol ester acylhydrolase, EC 3.1.1.13
   H2O + cholesterol ester ⇌ cholesterol + fatty acid anion  (intracellular)
   Genes: LIPA or CEL
   KEGG R01462

6. Acyl-CoA:cholesterol O-acyltransferase, EC 2.3.1.26
   cholesterol + acyl-CoA ⇌ CoA + cholesterol ester  (intracellular)
   Genes: SOAT1 or SOAT2
   KEGG R01461

7. 5alpha-cholest-7-en-3beta-ol, NADPH:oxygen 5-oxidoreductase, EC 1.14.21.6, 1.3.3.2
   2 H2O + NADP(+) + cholesta-5,7-dien-3beta-ol ⇌ H(+) + dioxygen + NADPH + 5alpha-cholest-7-en-3beta-ol  (intracellular)
   Genes: SC5D or SC5D
   KEGG R07215

8. 5alpha-cholest-7-en-3beta-ol, NADH:oxygen 5-oxidoreductase, EC 1.14.21.6
   2 H2O + cholesta-5,7-dien-3beta-ol + NAD(+) ⇌ H(+) + NADH(2-) + dioxygen + 5alpha-cholest-7-en-3beta-ol  (intracellular)
   Genes: SC5D or SC5D
   KEGG R03310

9. lanosterol D24-reductase, EC 1.3.1.72
   H(+) + NADPH + 5alpha-cholesta-7,24-dien-3beta-ol ⇌ NADP(+) + 5alpha-cholest-7-en-3beta-ol  (intracellular)
   Genes: DHCR24
   KEGG R05703

10. 5alpha-cholest-7-en-3beta-ol, NAD(P)H:oxygen 5-oxidoreductase, EC 1.14.21.6
   H(+) + ergosta-5,7,24(28)-trien-3beta-ol + NADPH ⇌ NADP(+) + episterol  (intracellular)
   Genes: SC5D or SC5D
   KEGG R07505

11. R07491, EC 1.14.21.6
   episterol ⇌ ergosta-5,7,24(28)-trien-3beta-ol  (intracellular)
   Genes: SC5D or SC5D
   KEGG R07491

12. R07492, EC 1.3.1.21
   ergosta-5,7,24(28)-trien-3beta-ol ⇌ 24-methylenecholesterol  (intracellular)
   Genes: DHCR7
   KEGG R07492

13. R07493, EC 1.3.1.72
   H(+) + 24-methylenecholesterol + NADPH ⇌ campesterol + NADP(+)  (intracellular)
   Genes: DHCR24
   KEGG R07493

14. R07507, EC 1.3.1.72
   H(+) + NADPH + 7-dehydrodesmosterol ⇌ NADP(+) + cholesta-5,7-dien-3beta-ol  (intracellular)
   Genes: DHCR24
   KEGG R07507

15. R07498, EC 1.3.1.72
   H(+) + zymosterol + NADPH ⇌ 5alpha-cholest-8-en-3beta-ol + NADP(+)  (intracellular)
   Genes: DHCR24
   KEGG R07498

16. R07499, EC 1.3.1.72
   H(+) + NADPH + 14-demethyllanosterol ⇌ NADP(+) + 4,4-dimethyl-5α-cholesta-8-en-3-β-ol  (intracellular)
   Genes: DHCR24
   KEGG R07499

17. R07488, EC 1.3.1.70, 1.3.1.72
   H(+) + isofucosterol + NADPH ⇌ sitosterol + NADP(+)  (intracellular)
   Genes: DHCR24
   KEGG R07488

18. sterol,NADPH:oxygen oxidoreductase (14-methyl cleaving), EC 1.14.13.70
   4 H2O + formate + 3 NADP(+) + 4α-methyl-5α-ergosta-8,14,24(28)-trien-3β-ol ⇌ 2 H(+) + obtusifoliol + 3 dioxygen + 3 NADPH  (intracellular)
   Genes: CYP51A1
   KEGG R05731

19. R07509, EC 1.14.13.72
   4 H2O + 4α-carboxy-4β-methyl-5α-cholesta-8,24-dien-3β-ol + 3 NADP(+) ⇌ 2 H(+) + 3 dioxygen + 3 NADPH + 14-demethyllanosterol  (intracellular)
   Genes: MSMO1 or FAXDC2
   KEGG R07509

20. 4,4-dimethyl-5a-cholesta-8,24-dien-3b-ol:NADP+ D14-oxidoreductase, EC 1.3.1.70
   H(+) + 4,4-dimethyl-5alpha-cholesta-8,14,24-trien-3beta-ol + NADPH ⇌ NADP(+) + 14-demethyllanosterol  (intracellular)
   Genes: TM7SF2
   KEGG R05639

21. R07483, EC 1.3.1.70
   H(+) + NADPH + 4α-methyl-5α-ergosta-8,14,24(28)-trien-3β-ol ⇌ NADP(+) + 4α-methyl-5α-ergosta-8,24-dien-3β-ol  (intracellular)
   Genes: TM7SF2
   KEGG R07483

22. R07494, EC 1.1.1.170
   CO(2) + 3-dehydro-4-methylzymosterol + NADPH ⇌ 4α-carboxy-4β-methyl-5α-cholesta-8,24-dien-3β-ol + NADP(+)  (intracellular)
   Genes: NSDHL
   KEGG R07494

23. lanosterol delta24-reductase, EC 1.3.1.72
   H(+) + lanosterol + NADPH ⇌ 24,25-dihydrolanosterol + NADP(+)  (intracellular)
   Genes: DHCR24
   KEGG R03689

24. Lanosterol,NADPH:oxygen oxidoreductase (14-methyl cleaving), EC 1.14.13.70
   2 H(+) + 3 dioxygen + lanosterol + 3 NADPH ⇌ 4,4-dimethyl-5alpha-cholesta-8,14,24-trien-3beta-ol + 4 H2O + formate + 3 NADP(+)  (intracellular)
   Genes: CYP51A1
   KEGG R05640

25. 4alpha-methylzymosterol:NADP+ 3-oxidoreductase, EC 1.1.1.270
   H(+) + 3-dehydro-4-methylzymosterol + NADPH ⇌ 4alpha-methylzymosterol + NADP(+)  (intracellular)
   Genes: HSD17B7
   KEGG R07495

26. R03611, EC 1.14.13.13, 1.14.13.159
   H2O + NADP(+) + calcidiol ⇌ H(+) + calciol + dioxygen + NADPH  (intracellular)
   Genes: CYP2R1
   KEGG R03611

27. calcidiol,NADPH:oxygen oxidoreductase (1-hydroxylating), EC 1.14.13.13
   H(+) + dioxygen + NADPH + calcidiol ⇌ calcitriol + H2O + NADP(+)  (intracellular)
   Genes: CYP27B1
   KEGG R03610

28. calcitriol,NADPH:oxygen oxidoreductase (24-hydroxylating), EC 1.14.13.126
   H2O + calcitetrol + NADP(+) ⇌ H(+) + calcitriol + dioxygen + NADPH  (intracellular)
   Genes: CYP24A1
   KEGG R09515

29. calcidiol,NADPH:oxygen oxidoreductase (24-hydroxylating), EC 1.14.13.126
   H2O + NADP(+) + (24R)-24,25-dihydroxycalciol ⇌ H(+) + dioxygen + NADPH + calcidiol  (intracellular)
   Genes: CYP24A1
   KEGG R09516

30. squalene,NADPH:oxygen oxidoreductase (2,3-epoxidizing), EC 1.14.13.132, 1.14.99.7
   H(+) + squalene + dioxygen + NADPH ⇌ (S)-2,3-epoxysqualene + H2O + NADP(+)  (intracellular)
   Genes: SQLE
   KEGG R02874

31. (S)-2,3-Epoxysqualene mutase (cyclizing, lanosterol-forming), EC 5.4.99.7
   (S)-2,3-epoxysqualene ⇌ lanosterol  (intracellular)
   Genes: LSS
   KEGG R03199

32. presqualene-diphosphate diphosphate-lyase (reducing, squalene-forming), EC 1.3.1.-, 1.3.1.96, 2.5.1.21
   H(+) + presqualene diphosphate + NADPH ⇌ diphosphate(3-) + squalene + NADP(+)  (intracellular)
   Genes: FDFT1
   KEGG R02872

33. farnesyl-diphosphate:farnesyl-diphosphate farnesyltransferase, EC 2.5.1.-, 2.5.1.103, 2.5.1.21, 2.5.1.96
   2 Farnesyl diphosphate ⇌ diphosphate(3-) + presqualene diphosphate  (intracellular)
   Genes: FDFT1
   KEGG R00702

34. R07487, EC 1.3.1.21
   5-dehydroavenasterol ⇌ isofucosterol  (intracellular)
   Genes: DHCR7
   KEGG R07487